EMBL GEMs Phaeobacter gallaeciensis DSM 26640: Amino acids and related molecules
Organism: Phaeobacter gallaeciensis DSM 26640
10 reactions and 7 genes.
The model file names no subsystems; reactions are grouped by the subsystem or pathway that their identifiers have in BiGG, VMH, KEGG or MetaCyc, so a group may be only a fragment of its pathway.

1. Arginase (ARGN_1), EC 3.5.3.1
   L-Arginine + H2O -> Urea + L Ornithine  (cytosol)
   Genes: rocF [WP_024097140_1]

2. Ornithine carbamoyltransferase (OCBT_1), EC 2.1.3.3
   Carbamoyl phosphate + L Ornithine <-> L-Citrulline + H+ + Phosphate  (cytosol)
   Genes: argF [WP_024096442_1]

3. Dihydroxy acid dehydratase  2 3 dihydroxy 3 methylpentanoate (DHAD3)
   (R)-2,3-Dihydroxy-3-methylpentanoate -> H2O + R 2 Oxo 3 methylpentanoate  (cytosol)

4. Isoleucine dehydrogenase (ILEDHr), EC 1.4.1.20, 1.4.1.9
   H2O + L-Isoleucine + Nicotinamide adenine dinucleotide <-> H+ + Nicotinamide adenine dinucleotide - reduced + Ammonium + R 2 Oxo 3 methylpentanoate  (cytosol)
   Genes: GAL_RS06595 [WP_024096807_1]

5. Histidinol phosphate transaminase (HSTPTr), EC 2.6.1.9
   L-Glutamate + 3-(Imidazol-4-yl)-2-oxopropyl phosphate -> 2-Oxoglutarate + H+ + L-Histidinol phosphate  (cytosol)
   Genes: hisC [WP_024096347_1]

6. Tryptophanase  L cysteine (TRPAS1), EC 4.4.1.1, 4.4.1.28, 4.4.1.8
   L-Cysteine + H2O -> H+ + Hydrogen sulfide + Ammonium + Pyruvate  (cytosol)
   Genes: GAL_RS08880 [WP_040104028_1]

7. L methionine R oxide reductase  trdrd (METSR_R1)
   Reduced thioredoxin + L methionine R oxide -> H2O + L-Methionine + Oxidized thioredoxin  (cytosol)
   Genes: msrB [WP_014876313_1]

8. L methionine R oxide  H2O2 (METSR_R2)
   Hydrogen peroxide + L-Methionine -> H2O + L methionine R oxide  (cytosol)
   Genes: msrB [WP_014876313_1]

9. L methionine S oxide reductase  H2O2 (METSR_S2)
   Hydrogen peroxide + L-Methionine -> H2O + L Methionine S oxide  (cytosol)
   Genes: msrA [WP_024098874_1]

10. L methionine S oxide reductase  trdrd (METSR_S1), EC 1.8.4.13, 1.8.4.14
   Reduced thioredoxin + L Methionine S oxide -> H2O + L-Methionine + Oxidized thioredoxin  (cytosol)
   Genes: msrA [WP_024098874_1]